Cysteine and methionine metabolism - Mycolicibacterium farcinogenes
KEGG pathway mfg00270
Organism: Mycolicibacterium farcinogenes (Prokaryotes > Bacteria > Actinomycetota > Mycolicibacterium)
Projected from a reference pathway through KEGG orthologs, so not all of it need apply to this organism.
Class: Metabolism > Amino acid metabolism

[Methionine degradation (module M00035, complete in this genome)]
1. L-Methionine => S-Adenosyl-L-methionine. Orthophosphate + Diphosphate + S-Adenosyl-L-methionine <=> ATP + L-Methionine + H2O (R00177, EC 2.5.1.6). Catalysed by S-adenosylmethionine synthetase: metK (K6L26_18200).
2. S-Adenosyl-L-methionine => S-Adenosyl-L-homocysteine. S-Adenosyl-L-methionine + DNA cytosine <=> S-Adenosyl-L-homocysteine + 5-Methylcytosine in DNA (R04858, EC 2.1.1.37). Catalysed by DNA (cytosine-5)-methyltransferase 1: K6L26_30945.
3. S-Adenosyl-L-homocysteine => L-Homocysteine. S-Adenosyl-L-homocysteine + H2O <=> Adenosine + L-Homocysteine (R00192, EC 3.13.2.1). Catalysed by adenosylhomocysteinase: ahcY (K6L26_23120).
4. L-Serine + L-Homocysteine => L-Cystathionine. L-Serine + L-Homocysteine <=> L-Cystathionine + H2O (R01290, EC 4.2.1.22). Catalysed by cystathionine beta-synthase: K6L26_08815.

[Methionine biosynthesis, aspartate => homoserine => methionine (module M00017, partly present)]
1. L-Aspartate => 4-Phospho-L-aspartate. ATP + L-Aspartate <=> ADP + 4-Phospho-L-aspartate (R00480, EC 2.7.2.4). Catalysed by aspartate kinase: K6L26_03965.
2. 4-Phospho-L-aspartate => L-Aspartate 4-semialdehyde. L-Aspartate 4-semialdehyde + Orthophosphate + NADP+ <=> 4-Phospho-L-aspartate + NADPH + H+ (R02291, EC 1.2.1.11). Catalysed by aspartate-semialdehyde dehydrogenase: K6L26_03970.
3. L-Aspartate 4-semialdehyde <=> L-Homoserine. L-Homoserine + NAD+ <=> L-Aspartate 4-semialdehyde + NADH + H+ (R01773, EC 1.1.1.3). Catalysed by homoserine dehydrogenase: K6L26_10365. Alternatively: L-Homoserine + NADP+ <=> L-Aspartate 4-semialdehyde + NADPH + H+ (R01775, EC 1.1.1.3). Catalysed by homoserine dehydrogenase: K6L26_10365.
4. L-Homoserine <=> O-Succinyl-L-homoserine. Succinyl-CoA + L-Homoserine <=> CoA + O-Succinyl-L-homoserine (R01777, EC 2.3.1.46). Catalysed by homoserine O-acetyltransferase/O-succinyltransferase: K6L26_24260.
5. O-Succinyl-L-homoserine => L-Cystathionine. O-Succinyl-L-homoserine + L-Cysteine <=> L-Cystathionine + Succinate (R03260, EC 2.5.1.48). Catalysed by cystathionine gamma-synthase: K6L26_08830.
6. From the product of step 3: L-Homoserine => O-Phospho-L-homoserine. ATP + L-Homoserine <=> ADP + O-Phospho-L-homoserine (R01771, EC 2.7.1.39). Catalysed by homoserine kinase: thrB (K6L26_10375).
7. O-Phospho-L-homoserine => L-Cystathionine. Reaction R13363. No gene is listed for this step.
8. L-Cystathionine => L-Homocysteine. Reaction R01286. No gene is listed for this step.
9. L-Homocysteine => L-Methionine. 5-Methyltetrahydrofolate + L-Homocysteine <=> Tetrahydrofolate + L-Methionine (R00946, EC 2.1.1.13). Catalysed by 5-methyltetrahydrofolate--homocysteine methyltransferase: metH (K6L26_14135).

[Further reactions]
- 5'-Methylthioadenosine => S-Methyl-5-thio-D-ribose 1-phosphate. 5'-Methylthioadenosine + Orthophosphate <=> Adenine + S-Methyl-5-thio-D-ribose 1-phosphate (R01402, EC 2.4.2.28). Catalysed by 5'-methylthioadenosine phosphorylase: K6L26_26690; purine-nucleoside/S-methyl-5'-thioadenosine phosphorylase / adenosine deaminase: pgeF (K6L26_13655).
- L-Cystathionine <=> L-Cysteine. L-Cystathionine + H2O <=> L-Cysteine + Ammonia + 2-Oxobutanoate (R01001, EC 4.4.1.1). Catalysed by cystathionine gamma-lyase: K6L26_20815.
- O-Acetyl-L-serine + Hydrogen sulfide => L-Cysteine. O-Acetyl-L-serine + Hydrogen sulfide <=> L-Cysteine + Acetate (R00897, EC 2.5.1.47). Catalysed by cysteine synthase: K6L26_04455.
- Methanethiol => L-Methionine. O-Acetyl-L-homoserine + Methanethiol <=> L-Methionine + Acetate (R00651, EC 2.5.1.49). Catalysed by O-acetylhomoserine (thiol)-lyase: K6L26_24255.
- L-Homoserine => O-Acetyl-L-homoserine. Acetyl-CoA + L-Homoserine <=> CoA + O-Acetyl-L-homoserine (R01776, EC 2.3.1.31). Catalysed by homoserine O-acetyltransferase/O-succinyltransferase: K6L26_24260.
- O-Acetyl-L-homoserine => L-Homocysteine. O-Acetyl-L-homoserine + Hydrogen sulfide <=> L-Homocysteine + Acetate (R01287, EC 2.5.1.49). Catalysed by O-acetylhomoserine (thiol)-lyase: K6L26_24255.
- O-Acetyl-L-homoserine => L-Homocysteine. O-Acetyl-L-homoserine + Thiosulfate + Thioredoxin + H+ <=> L-Homocysteine + Sulfite + Thioredoxin disulfide + Acetate (R02026). Catalysed by cystathionine gamma-synthase: K6L26_08830; O-acetylhomoserine (thiol)-lyase: K6L26_24255.
- O-Acetyl-L-homoserine => L-Cystathionine. O-Acetyl-L-homoserine + L-Cysteine <=> L-Cystathionine + Acetate (R03217, EC 2.5.1.48). Catalysed by cystathionine gamma-synthase: K6L26_08830.
- O-Succinyl-L-homoserine => 2-Oxobutanoate. O-Succinyl-L-homoserine + H2O <=> 2-Oxobutanoate + Succinate + Ammonia (R00999, EC 2.5.1.48). Catalysed by cystathionine gamma-synthase: K6L26_08830.
- 2-Oxobutanoate <=> (S)-2-Aminobutanoate. (S)-2-Aminobutanoate + 2-Oxoglutarate <=> 2-Oxobutanoate + L-Glutamate (R10991, EC 2.6.1.42). Catalysed by branched-chain amino acid aminotransferase: K6L26_13390.
- (S)-2-Aminobutanoate => gamma-L-Glutamyl-L-2-aminobutyrate. ATP + L-Glutamate + (S)-2-Aminobutanoate <=> ADP + Orthophosphate + gamma-L-Glutamyl-L-2-aminobutyrate (R10993, EC 6.3.2.2). Catalysed by glutamate---cysteine ligase: egtA (K6L26_04000).
- O-Succinyl-L-homoserine => L-Homocysteine. O-Succinyl-L-homoserine + Hydrogen sulfide <=> L-Homocysteine + Succinate (R01288, EC 2.5.1.48, 2.5.1.-). Catalysed by cystathionine gamma-synthase: K6L26_08830; O-succinylhomoserine sulfhydrylase: K6L26_28045.
- L-Cysteine <=> Pyruvate. L-Cysteine + H2O <=> Hydrogen sulfide + Pyruvate + Ammonia (R00782, EC 4.4.1.1). Catalysed by cystathionine gamma-lyase: K6L26_20815.
- Mercaptopyruvate => 3-Mercaptolactate. 3-Mercaptolactate + NAD+ <=> Mercaptopyruvate + NADH + H+ (R03104, EC 1.1.1.27). Catalysed by L-lactate dehydrogenase: K6L26_26290.
- Mercaptopyruvate => Pyruvate. Mercaptopyruvate + Thioredoxin <=> Hydrogen sulfide + Pyruvate + Thioredoxin disulfide (R03105, EC 2.8.1.2). Catalysed by thiosulfate/3-mercaptopyruvate sulfurtransferase: K6L26_06385, K6L26_17240, K6L26_23390.
- L-Cystine => Thiocysteine. L-Cystine + H2O <=> Pyruvate + Ammonia + Thiocysteine (R02408, EC 4.4.1.1). Catalysed by cystathionine gamma-lyase: K6L26_20815.
- L-Serine => Dehydroalanine. L-Serine <=> Dehydroalanine + H2O (R00590, EC 4.3.1.17). Catalysed by L-serine dehydratase: K6L26_28330.
- O-Phospho-L-serine <=> 3-Phosphonooxypyruvate. O-Phospho-L-serine + 2-Oxoglutarate <=> 3-Phosphonooxypyruvate + L-Glutamate (R04173, EC 2.6.1.52). Catalysed by phosphoserine aminotransferase: serC (K6L26_06855).
- 3-Phosphonooxypyruvate <=> 3-Phospho-D-glycerate. 3-Phospho-D-glycerate + NAD+ <=> 3-Phosphonooxypyruvate + NADH + H+ (R01513, EC 1.1.1.95). Catalysed by D-3-phosphoglycerate dehydrogenase / 2-oxoglutarate reductase: serA (K6L26_20905).
- O-Phospho-L-serine => L-Cysteine. O-Phospho-L-serine + Hydrogen sulfide <=> L-Cysteine + Orthophosphate (R07274, EC 2.5.1.47). Catalysed by cysteine synthase: K6L26_04455.
- O-Phospho-L-serine => S-Sulfo-L-cysteine. O-Phospho-L-serine + Thiosulfate <=> S-Sulfo-L-cysteine + Orthophosphate (R12092, EC 2.8.5.1). Catalysed by S-sulfo-L-cysteine synthase (3-phospho-L-serine-dependent): K6L26_10040, K6L26_16565.
- (2R)-3-Sulfolactate <=> 3-Sulfopyruvate. (2R)-3-Sulfolactate + NAD+ <=> 3-Sulfopyruvate + NADH + H+ (R07136, EC 1.1.1.37). Catalysed by malate dehydrogenase: K6L26_23415.

[Modules complete in this genome]
- Methionine degradation (M00035)
- Cysteine biosynthesis, homocysteine + serine => cysteine (M00338)
